Chromatin organisation > nucleosome remodeling
Chara braunii, MapMan bin assignment (PLAZA 5.0)

Identifier: 12.4
Parent bin: Chromatin organisation
Child terms with annotated genes: Chromatin organisation > nucleosome remodeling > SWI/SNF chromatin remodeling complexes (13); Chromatin organisation > nucleosome remodeling > ISWI chromatin remodeling complexes (7); Chromatin organisation > nucleosome remodeling > INO80 chromatin remodeling complex (5); Chromatin organisation > nucleosome remodeling > SWR1 chromatin remodeling complex (9); Chromatin organisation > nucleosome remodeling > ETL1 chromatin remodeling complex (1); Chromatin organisation > nucleosome remodeling > CHD chromatin remodeling activities (1); Chromatin organisation > nucleosome remodeling > other chromatin remodeling activities (7)

Chromatin organisation > nucleosome remodeling > SWI/SNF chromatin remodeling complexes (13):
CBR_g10806, CBR_g12457, CBR_g12928, CBR_g21743, CBR_g23157, CBR_g23440, CBR_g27866, CBR_g27887, CBR_g28580, CBR_g29561, CBR_g38190, CBR_g4003, CBR_g9147

Chromatin organisation > nucleosome remodeling > ISWI chromatin remodeling complexes (7):
CBR_g31665, CBR_g15970, CBR_g48123, CBR_g33928, CBR_g66811, CBR_g17700, CBR_g48718

Chromatin organisation > nucleosome remodeling > INO80 chromatin remodeling complex (5):
CBR_g12196, CBR_g17903, CBR_g24383, CBR_g3117, CBR_g32029

Chromatin organisation > nucleosome remodeling > SWR1 chromatin remodeling complex (9):
CBR_g20117, CBR_g52323, CBR_g4734, CBR_g38961, CBR_g19274, CBR_g46675, CBR_g46712, CBR_g72636, CBR_g3593

Chromatin organisation > nucleosome remodeling > ETL1 chromatin remodeling complex (1):
CBR_g22264

Chromatin organisation > nucleosome remodeling > CHD chromatin remodeling activities (1):
CBR_g10982

Chromatin organisation > nucleosome remodeling > other chromatin remodeling activities (7):
CBR_g24178 CBR_g29672 CBR_g37246 CBR_g39569 CBR_g50040 CBR_g54197 CBR_g57043
